Pathway: Pyrimidine metabolism - Thermodesulfobium acidiphilum
KEGG pathway taci00240
Organism: Thermodesulfobium acidiphilum (Prokaryotes > Bacteria > Thermodesulfobiota > Thermodesulfobium)
Derived from the reference map by orthology, which does not show that the pathway is active here.
Class: Metabolism > Nucleotide metabolism

## Pyrimidine ribonucleotide biosynthesis, UMP => UDP/UTP,CDP/CTP (module M00052, complete in this genome)
(1) UMP <=> UDP. ATP + UMP <=> ADP + UDP (R00158, EC 2.7.4.22). Catalysed by uridylate kinase: TDSAC_1319.
(2) UDP <=> UTP. ATP + UDP <=> ADP + UTP (R00156, EC 2.7.4.6). Catalysed by nucleoside-diphosphate kinase: TDSAC_1785.
(3) UTP => CTP. ATP + UTP + Ammonia <=> ADP + Orthophosphate + CTP (R00571, EC 6.3.4.2). Catalysed by CTP synthase: TDSAC_1478. Alternatively: ATP + UTP + L-Glutamine + H2O <=> ADP + Orthophosphate + CTP + L-Glutamate (R00573, EC 6.3.4.2). Catalysed by CTP synthase: TDSAC_1478.
(4) CTP <=> CDP. ATP + CDP <=> ADP + CTP (R00570, EC 2.7.4.6). Catalysed by nucleoside-diphosphate kinase: TDSAC_1785.

## De novo pyrimidine biosynthesis, glutamine (+ PRPP) => UMP (module M00051, partly present)
(1) L-Glutamine => Carbamoyl phosphate. 2 ATP + L-Glutamine + HCO3- + H2O <=> 2 ADP + Orthophosphate + L-Glutamate + Carbamoyl phosphate (R00575, EC 6.3.5.5). Catalysed by carbamoyl-phosphate synthase large subunit: TDSAC_0697; carbamoyl-phosphate synthase small subunit: TDSAC_0696.
(2) Carbamoyl phosphate => N-Carbamoyl-L-aspartate. Carbamoyl phosphate + L-Aspartate <=> Orthophosphate + N-Carbamoyl-L-aspartate (R01397, EC 2.1.3.2). Catalysed by aspartate carbamoyltransferase catalytic subunit: TDSAC_0694.
(3) N-Carbamoyl-L-aspartate <=> (S)-Dihydroorotate. (S)-Dihydroorotate + H2O <=> N-Carbamoyl-L-aspartate (R01993, EC 3.5.2.3). Catalysed by dihydroorotase: TDSAC_0695.
(4) (S)-Dihydroorotate <=> Orotate. (S)-Dihydroorotate + NAD+ <=> Orotate + H+ + NADH (R01869, EC 1.3.1.14). Catalysed by dihydroorotate dehydrogenase electron transfer subunit: TDSAC_0289; dihydroorotate dehydrogenase (NAD+) catalytic subunit: TDSAC_1130.
(5) Orotate + 5-Phospho-alpha-D-ribose 1-diphosphate <=> Orotidine 5'-phosphate. Orotidine 5'-phosphate + Diphosphate <=> Orotate + 5-Phospho-alpha-D-ribose 1-diphosphate (R01870, EC 2.4.2.10). Catalysed by orotate phosphoribosyltransferase: TDSAC_0898.
(6) Orotidine 5'-phosphate => UMP. Orotidine 5'-phosphate <=> UMP + CO2 (R00965, EC 4.1.1.23). Catalysed by orotidine-5'-phosphate decarboxylase: TDSAC_0897.

## Pyrimidine deoxyribonucleotide biosynthesis, UDP => dTTP (module M00938, partly present)
(1) UDP => dUDP. Reaction R02018. No gene is listed for this step.
(2) dUDP <=> dUTP. ATP + dUDP <=> ADP + dUTP (R02331, EC 2.7.4.6). Catalysed by nucleoside-diphosphate kinase: TDSAC_1785.
(3) dUTP => dUMP. dUTP + H2O <=> dUMP + Diphosphate (R02100, EC 3.6.1.23). Catalysed by dUTP diphosphatase: TDSAC_0971.
(4) dUMP => dTMP. 5,10-Methylenetetrahydrofolate + dUMP + NADPH + H+ <=> Tetrahydrofolate + dTMP + NADP+ (R06613, EC 2.1.1.148). Catalysed by thymidylate synthase (FAD): TDSAC_1494.
(5) dTMP => dTDP. ATP + dTMP <=> ADP + dTDP (R02094, EC 2.7.4.9). Catalysed by dTMP kinase: TDSAC_0724.
(6) dTDP <=> dTTP. ATP + dTDP <=> ADP + dTTP (R02093, EC 2.7.4.6). Catalysed by nucleoside-diphosphate kinase: TDSAC_1785.

## Further reactions
- Uracil => UMP. UMP + Diphosphate <=> Uracil + 5-Phospho-alpha-D-ribose 1-diphosphate (R00966, EC 2.4.2.9). Catalysed by pyrimidine operon attenuation protein / uracil phosphoribosyltransferase: TDSAC_0693.
- UMP => Uridine. UMP + H2O <=> Uridine + Orthophosphate (R00963, EC 3.1.3.5). Catalysed by 5'/3'-nucleotidase: TDSAC_1228.
- Uridine <=> Uracil. Uridine + Orthophosphate <=> Uracil + alpha-D-Ribose 1-phosphate (R01876, EC 2.4.2.2). Catalysed by pyrimidine-nucleoside phosphorylase: TDSAC_1225.
- dUMP => dUDP. ATP + dUMP <=> ADP + dUDP (R02098, EC 2.7.4.9). Catalysed by dTMP kinase: TDSAC_0724.
- dUMP => Deoxyuridine. dUMP + H2O <=> Deoxyuridine + Orthophosphate (R02102, EC 3.1.3.5). Catalysed by 5'/3'-nucleotidase: TDSAC_1228.
- Deoxyuridine <=> Uracil. Deoxyuridine + Orthophosphate <=> Uracil + 2-Deoxy-D-ribose 1-phosphate (R02484, EC 2.4.2.2). Catalysed by pyrimidine-nucleoside phosphorylase: TDSAC_1225.
- dTMP => Thymidine. dTMP + H2O <=> Thymidine + Orthophosphate (R01569, EC 3.1.3.5). Catalysed by 5'/3'-nucleotidase: TDSAC_1228.
- Thymidine <=> Thymine + 2-Deoxy-D-ribose 1-phosphate. Thymidine + Orthophosphate <=> Thymine + 2-Deoxy-D-ribose 1-phosphate (R01570, EC 2.4.2.2). Catalysed by pyrimidine-nucleoside phosphorylase: TDSAC_1225.
- dTTP => dTMP. dTTP + H2O <=> dTMP + Diphosphate (R11323, EC 3.6.1.9). Catalysed by nucleoside triphosphate diphosphatase: TDSAC_0458.
- UTP => UMP. UTP + H2O <=> UMP + Diphosphate (R00662, EC 3.6.1.9). Catalysed by nucleoside triphosphate diphosphatase: TDSAC_0458.
- UTP => dUTP. UTP + Formate <=> dUTP + CO2 + H2O (R11635, EC 1.1.98.6). Catalysed by ribonucleoside-triphosphate reductase (formate): TDSAC_0776.
- CTP => CMP. CTP + H2O <=> CMP + Diphosphate (R00515, EC 3.6.1.9). Catalysed by nucleoside triphosphate diphosphatase: TDSAC_0458.
- Cytosine <=> Cytidine. Cytidine + Orthophosphate <=> Cytosine + alpha-D-Ribose 1-phosphate (R02296, EC 2.4.2.2). Catalysed by pyrimidine-nucleoside phosphorylase: TDSAC_1225.
- Cytidine => CMP. ATP + Cytidine <=> ADP + CMP (R00513, EC 2.7.1.213). Catalysed by nucleoside kinase: TDSAC_0711.
- CMP => Cytidine. CMP + H2O <=> Cytidine + Orthophosphate (R00511, EC 3.1.3.5). Catalysed by 5'/3'-nucleotidase: TDSAC_1228.
- CMP <=> CDP. ATP + CMP <=> ADP + CDP (R00512, EC 2.7.4.25). Catalysed by CMP/dCMP kinase: TDSAC_0737.
- dCDP <=> dCTP. ATP + dCDP <=> ADP + dCTP (R02326, EC 2.7.4.6). Catalysed by nucleoside-diphosphate kinase: TDSAC_1785.
- dCMP => dUMP. dCMP + H2O <=> dUMP + Ammonia (R01663, EC 3.5.4.12). Catalysed by dCMP deaminase: TDSAC_0555.
- dCMP => Deoxycytidine. dCMP + H2O <=> Deoxycytidine + Orthophosphate (R01664, EC 3.1.3.5). Catalysed by 5'/3'-nucleotidase: TDSAC_1228.
- dCMP <=> dCDP. ATP + dCMP <=> ADP + dCDP (R01665, EC 2.7.4.25). Catalysed by CMP/dCMP kinase: TDSAC_0737.
- 2'-Deoxy-5-hydroxymethylcytidine-5'-diphosphate => 2'-Deoxy-5-hydroxymethylcytidine-5'-triphosphate. 2'-Deoxy-5-hydroxymethylcytidine-5'-diphosphate + ATP <=> 2'-Deoxy-5-hydroxymethylcytidine-5'-triphosphate + ADP (R00139, EC 2.7.4.6). Catalysed by nucleoside-diphosphate kinase: TDSAC_1785.
- Deoxycytidine => Deoxyuridine. Deoxycytidine + H2O <=> Deoxyuridine + Ammonia (R02485, EC 3.5.4.5). Catalysed by cytidine deaminase: TDSAC_1477.
- Cytidine => Uridine. Cytidine + H2O <=> Uridine + Ammonia (R01878, EC 3.5.4.5). Catalysed by cytidine deaminase: TDSAC_1477.
- CTP => dCTP. CTP + Formate <=> dCTP + CO2 + H2O (R11636, EC 1.1.98.6). Catalysed by ribonucleoside-triphosphate reductase (formate): TDSAC_0776.
- 2',3'-Cyclic UMP => 3'-UMP. 2',3'-Cyclic UMP + H2O <=> 3'-UMP (R03538, EC 3.1.4.16). Catalysed by 2',3'-cyclic-nucleotide 2'-phosphodiesterase: TDSAC_0141.
- 3'-UMP => Uridine. 3'-UMP + H2O <=> Uridine + Orthophosphate (R01877, EC 3.1.3.6). Catalysed by 5'/3'-nucleotidase: TDSAC_1228.
- 2',3'-Cyclic CMP => 3'-CMP. 2',3'-Cyclic CMP + H2O <=> 3'-CMP (R03929, EC 3.1.4.16). Catalysed by 2',3'-cyclic-nucleotide 2'-phosphodiesterase: TDSAC_0141.
- 3'-CMP => Cytidine. 3'-CMP + H2O <=> Cytidine + Orthophosphate (R02370, EC 3.1.3.6). Catalysed by 5'/3'-nucleotidase: TDSAC_1228.

## Compounds on the reference map, across all species
UDP; DNA; RNA; CMP; CTP; L-Glutamine; UTP; Urea; beta-Alanine; UMP; Uracil; CDP; 5-Phospho-alpha-D-ribose 1-diphosphate; Carbamoyl phosphate; Thymine; Thymidine; 3-Oxopropanoate; dCMP; Orotate; Uridine; (S)-Dihydroorotate; dTDP; dTMP; dUMP; Cytosine; Malonate; 5,6-Dihydrouracil; N-Carbamoyl-L-aspartate; dCTP; dTTP; dUTP; Cytidine; Deoxyuridine; 2-Deoxy-D-ribose 1-phosphate; dCDP; Barbiturate; Deoxycytidine; 3',5'-Cyclic CMP; 3-Hydroxypropanoate; Orotidine 5'-phosphate; Pseudouridine 5'-phosphate; (R)-3-Amino-2-methylpropanoate; dUDP; 3'-UMP; Carbamate; Pseudouridine; Methylmalonate; 2',3'-Cyclic CMP; 2',3'-Cyclic UMP; 5-Methylcytosine; 3-Ureidopropionate; 5-Hydroxymethyldeoxycytidylate; 5-Methylbarbiturate; 3'-CMP; P1,P4-Bis(5'-uridyl) tetraphosphate; 2'-Deoxy-5-hydroxymethylcytidine-5'-diphosphate; 2'-Deoxy-5-hydroxymethylcytidine-5'-triphosphate; 3-Oxo-3-ureidopropanoate; (Z)-3-Ureidoacrylate peracid; (Z)-3-Peroxyaminoacrylate; Aminoacrylate; Ureidoacrylate; 3-Oxo-3-ureidoisobutyrate; (R)-5,6-Dihydrothymine; (R)-3-Ureidoisobutyrate; 3',5'-Cyclic UMP

## Modules complete in this genome
- Pyrimidine ribonucleotide biosynthesis, UMP => UDP/UTP,CDP/CTP (M00052)

## Related pathways
- Pentose phosphate pathway; Arginine biosynthesis; Alanine, aspartate and glutamate metabolism; Valine, leucine and isoleucine degradation; beta-Alanine metabolism
